One subsystem of AGORA2 Providencia sneebia DSM 19967, a genome-scale metabolic model of Providencia sneebia DSM 19967, version 2.01: 10 reactions and 7 genes.
Reactions are grouped by the subsystem they have in other AGORA2 strains.

1. Acetyl Coenzyme A C-Acetyltransferase, EC 2.3.1.9
   2 Acetyl-CoA ⇌ Acetoacetyl-CoA + CoA  (cytoplasm)
   Genes: OO7_RS15440 or OO7_RS11640 or OO7_RS11640 or OO7_RS15440

2. anthranilate synthase, EC 4.1.3.27
   chorismate + L-glutamine → anthranilate + L-glutamate + H+ + Pyruvate  (cytoplasm)
   Genes: unknown gene and OO7_RS09640

3. anthranilate phosphoribosyltransferase, EC 2.4.2.18
   anthranilate + 5-Phospho-alpha-D-ribose 1-diphosphate → Diphosphate + N-(5-Phospho-D-ribosyl)anthranilate  (cytoplasm)
   Genes: OO7_RS09645

4. phosphoribosylanthranilate isomerase, EC 5.3.1.24
   N-(5-Phospho-D-ribosyl)anthranilate ⇌ 1-(2-Carboxyphenylamino)-1-deoxy-D-ribulose 5-phosphate  (cytoplasm)
   Genes: OO7_RS09650

5. indole-3-glycerol-phosphate synthase, EC 4.1.1.48
   1-(2-Carboxyphenylamino)-1-deoxy-D-ribulose 5-phosphate + H+ → C-(3-Indolyl)-glycerol 3-phosphate + CO2 + H2O  (cytoplasm)
   Genes: OO7_RS09650

6. tryptophan synthase (indoleglycerol phosphate), EC 4.2.1.20
   C-(3-Indolyl)-glycerol 3-phosphate + L-serine → Glyceraldehyde 3-phosphate + H2O + L-tryptophan  (cytoplasm)
   Genes: OO7_RS09660 and OO7_RS09655

7. (1S,2R)-1-C-(indol-3-yl)glycerol 3-phosphate, EC 4.2.1.20
   C-(3-Indolyl)-glycerol 3-phosphate ⇌ Glyceraldehyde 3-phosphate + Indole  (cytoplasm)
   Genes: OO7_RS09660 and OO7_RS09655

8. Tryptophanase (L-tryptophan), EC 4.1.99.1
   H2O + L-tryptophan ⇌ Indole + Ammonium + Pyruvate  (cytoplasm)

9. tryptophan synthase (indole), EC 4.2.1.122, 4.2.1.20
   Indole + L-serine → H2O + L-tryptophan  (cytoplasm)
   Genes: OO7_RS09660 and OO7_RS09655

10. anthranilate synthase 2, EC 4.1.3.27
   chorismate + Ammonium → anthranilate + H2O + H+ + Pyruvate  (cytoplasm)
   Genes: OO7_RS09640 and unknown gene

Genes: OO7_RS15440, OO7_RS11640, OO7_RS09645, OO7_RS09640, OO7_RS09650, OO7_RS09660, OO7_RS09655

Subsystem: Tryptophan metabolism